A KEGG organism pathway
Organism: Legionella hackeliae (Prokaryotes > Bacteria > other Gammaproteobacteria > Legionella)
Projected from a reference pathway through KEGG orthologs, so not all of it need apply to this organism.

Interactions and regulation (reference wiring, genes placed by orthology)
  LHA_2151 [lidA] is linked to 1-Phosphatidyl-1D-myo-inositol 4-phosphate (relation type not given).

Genes
  enhC (LHA_0834): Enhanced entry protein EnhC-Beta-lactamase [Sel1-domain][Tetratricopeptide-like helical] [K15474]
  groL (LHA_2308): 60 kDa chaperonin [K04077; EC 5.6.1.7]
  LHA_2151: protein of unknown function [K15481]
  sdhA (LHA_2942): Succinate dehydrogenase flavoprotein subunit [K00239; EC 1.3.5.1]
  lepA (LHA_0977): GTP-binding protein lepA [K03596]
  fla (LHA_1843): Flagellin [K02406]

This pathway is Legionellosis - Legionella hackeliae.
KEGG pathway lha05134
Class: Human Diseases > Infectious disease: bacterial
